RNA processing > spliceosome-mediated pre-mRNA splicing > U2-type major spliceosome > U1/U2/U4/U5 snRNP-associated Sm accessory RNP complex > component *(Sm-D3)
Solanum tuberosum, MapMan bin assignment (Mercator4 v7, UniTato)

Identifier: 15.1.1.6.4
Parent bin: RNA processing > spliceosome-mediated pre-mRNA splicing > U2-type major spliceosome > U1/U2/U4/U5 snRNP-associated Sm accessory RNP complex

Genes assigned to this bin (3):
- Soltu.DM.02G006040
- Soltu.DM.02G024010
- Soltu.DM.03G003750
